# Cell cycle organisation > cytokinesis > preprophase microtubule organization > mitosis division plane protein (TAN1)

Organism: Durio zibethinus
Source: MapMan bin assignment (PLAZA 5.0)

Genes assigned to this bin (2):
- Duzib106G0633
- Duzib128G0091

Identifier: 13.4.1.3
Parent bin: Cell cycle organisation > cytokinesis > preprophase microtubule organization
